Organism: Sphaerobacter thermophilus DSM 20745. Proteins placed by automatic annotation (unreviewed entries).

Member: phosphatidylglycerol--prolipoprotein diacylglyceryl transferase (EC 2.5.1.145). Genes: lgt (Sthe_2653, D1C8C4)
  L-cysteinyl-[prolipoprotein] + a 1,2-diacyl-sn-glycero-3-phospho-(1'-sn-glycerol) = an S-1,2-diacyl-sn-glyceryl-L-cysteinyl-[prolipoprotein] + sn-glycerol 1-phosphate + H(+) [RHEA:56712]

Pathway: lipoprotein biosynthesis (diacylglyceryl transfer) (protein modification) in Sphaerobacter thermophilus DSM 20745.
